Organism: Beta vulgaris subsp. vulgaris
Source: MapMan bin assignment (MapMan store resource 534)

Genes assigned to this bin (2):
- bv2_038790_sapd
- bv2_041480_cmtf

MapMan bin: Chromatin organisation > nucleosome remodeling > other chromatin remodeling activities > SSO1653-like group > chromatin remodeling factor (SHPRH)
Identifier: 12.4.8.2.1
Parent bin: Chromatin organisation > nucleosome remodeling > other chromatin remodeling activities > SSO1653-like group
